Pathway: Proteasome - Kwoniella botswanensis
KEGG pathway kbo03050
Organism: Kwoniella botswanensis (Eukaryotes > Fungi > Basidiomycetes > Tremellomycetes)
The steps and any description are KEGG's general ones. This genome's genes are matched to them by orthology.
Only part of this genome's gene assignments is listed here.
Class: Genetic Information Processing > Folding, sorting and degradation

[Genes]
L199_007948 (90018932): 20S proteasome subunit alpha 6 [K02725; EC 3.4.25.1]
L199_008029 (90019013): 20S proteasome subunit alpha 2 [K02726; EC 3.4.25.1]
L199_002746 (90013732): 20S proteasome subunit alpha 7 [K02727; EC 3.4.25.1]
L199_002010 (90012997): 20S proteasome subunit alpha 3 [K02728; EC 3.4.25.1]
L199_001020 (90012007): 20S proteasome subunit alpha 5 [K02729; EC 3.4.25.1]
L199_008050 (90019034): 20S proteasome subunit alpha 1 [K02730; EC 3.4.25.1]
L199_004149 (90015133): 20S proteasome subunit alpha 4 [K02731; EC 3.4.25.1]
L199_001880 (90012867): 20S proteasome subunit beta 6 [K02732; EC 3.4.25.1]
L199_000378 (90011365): 20S proteasome subunit beta 4 [K02734; EC 3.4.25.1]
L199_005732 (90016716): 20S proteasome subunit beta 3 [K02735; EC 3.4.25.1]
L199_002784 (90013770): 20S proteasome subunit beta 7 [K02736; EC 3.4.25.1]
L199_002021 (90013008): 20S proteasome subunit beta 5 [K02737; EC 3.4.25.1]
L199_008281 (90019265): 20S proteasome subunit beta 1 [K02738; EC 3.4.25.1]
L199_000342 (90011329): 20S proteasome subunit beta 2 [K02739; EC 3.4.25.1]
L199_005894 (90016878): 26S proteasome regulatory subunit N11 [K03030]
L199_008389 (90019373): 26S proteasome regulatory subunit N12 [K03031]
L199_006084 (90017068): 26S proteasome regulatory subunit N3 [K03033]
L199_003929 (90014913): 26S proteasome regulatory subunit N5 [K03035]
L199_007164 (90018148): 26S proteasome regulatory subunit N6 [K03036]
L199_000769 (90011756): 26S proteasome regulatory subunit N7 [K03037]
L199_005408 (90016392): 26S proteasome regulatory subunit N8 [K03038]
L199_008086 (90019070): 26S proteasome regulatory subunit N9 [K03039]
L199_004487 (90015471): 26S proteasome regulatory subunit T1 [K03061]
L199_006215 (90017199): 26S proteasome regulatory subunit T2 [K03062]
L199_007815 (90018799): 26S proteasome regulatory subunit T4 [K03064]
L199_000214 (90011201): 26S proteasome regulatory subunit T5 [K03065]
L199_004506 (90015490): 26S proteasome regulatory subunit N13 [K06691]
L199_003581 (90014565): 26 proteasome complex subunit DSS1 [K10881]
